Organism: Marchantia polymorpha
Source: MapMan bin assignment (MapMan store resource 538)

Inner envelope component (1):
mapoly0147s0033

MapMan bin: Cytoskeleton organisation > nuclear dynamics > nuclear movement > SUN-WIP cytoskeleton-nucleoskeleton-linker complex
Identifier: 20.4.2.1
Parent bin: Cytoskeleton organisation > nuclear dynamics > nuclear movement
Child terms with annotated genes: Cytoskeleton organisation > nuclear dynamics > nuclear movement > SUN-WIP cytoskeleton-nucleoskeleton-linker complex > inner nuclear envelope component Cter-SUN (1)
